L-alanine degradation via transaminase pathway in Tetraodon nigroviridis

Class: Amino-acid degradation. Proteins placed by automatic annotation (unreviewed entries).

Sub-pathway: pyruvate from L-alanine
Step 1 of 1: alanine transaminase (EC 2.6.1.2). Genes: ENSTNIG00000008146.1 (H3CRT8), ENSTNIG00000008522.1 (H3CSX8), ENSTNIG00000014844.1 (H3DBJ2)
  L-alanine + 2-oxoglutarate = pyruvate + L-glutamate [RHEA:19453]
